1,2-propanediol degradation in Lysinibacillus sphaericus

Class: Polyol metabolism. Proteins placed by automatic annotation (unreviewed entries).

Member: phosphate propanoyltransferase (EC 2.3.1.222). Genes: LS41612_14730 (A0A2S0K225), pduL_2 (LYSIN_01818, A0A2S5D1U1)
  propanoyl-CoA + phosphate = propanoyl phosphate + CoA [RHEA:28046]
